A KEGG organism pathway
Organism: Physcomitrium patens (spreading earthmoss) (Eukaryotes > Plants > other Land plants > Mosses)
The steps and any description are KEGG's general ones. This genome's genes are matched to them by orthology.

Reaction sequence 1:
(1) beta-D-Glucose 6-phosphate => D-Glucono-1,5-lactone 6-phosphate. beta-D-Glucose 6-phosphate + NADP+ <=> D-Glucono-1,5-lactone 6-phosphate + NADPH + H+ (R02736, EC 1.1.1.363, 1.1.1.49). Catalysed by glucose-6-phosphate 1-dehydrogenase: 112273381, 112275726, 112276726, 112279496, 112285040, 112288964, 112287639, 112291715, 112291764. Alternatively: beta-D-Glucose 6-phosphate + NAD+ <=> D-Glucono-1,5-lactone 6-phosphate + NADH + H+ (R10907, EC 1.1.1.363). Catalysed by glucose-6-phosphate 1-dehydrogenase: 112273381, 112275726, 112276726, 112279496, 112285040, 112288964, 112287639, 112291715, 112291764.
(2) D-Glucono-1,5-lactone 6-phosphate => 6-Phospho-D-gluconate. D-Glucono-1,5-lactone 6-phosphate + H2O <=> 6-Phospho-D-gluconate (R02035, EC 3.1.1.31). Catalysed by 6-phosphogluconolactonase: 112276306, 112292866.
(3) 6-Phospho-D-gluconate => D-Ribulose 5-phosphate. 6-Phospho-D-gluconate + NADP+ <=> D-Ribulose 5-phosphate + CO2 + NADPH + H+ (R01528, EC 1.1.1.44). Catalysed by 6-phosphogluconate dehydrogenase: 112286472, 112289741, 112290604, 112292009. Alternatively: 6-Phospho-D-gluconate + NAD+ <=> D-Ribulose 5-phosphate + CO2 + NADH + H+ (R10221, EC 1.1.1.343). Catalysed by 6-phosphogluconate dehydrogenase: 112286472, 112289741, 112290604, 112292009.
(4) D-Ribulose 5-phosphate <=> D-Xylulose 5-phosphate (R01529, EC 5.1.3.1). Catalysed by ribulose-phosphate 3-epimerase: 112284833, 112284909, 112288549, 112295085.
(5) From the product of step 3: D-Ribulose 5-phosphate <=> D-Ribose 5-phosphate. D-Ribose 5-phosphate <=> D-Ribulose 5-phosphate (R01056, EC 5.3.1.6). Catalysed by ribose 5-phosphate isomerase A: 112282999, 112293051, 112293097.
(6) D-Ribose 5-phosphate + D-Xylulose 5-phosphate <=> Sedoheptulose 7-phosphate + D-Glyceraldehyde 3-phosphate. Sedoheptulose 7-phosphate + D-Glyceraldehyde 3-phosphate <=> D-Ribose 5-phosphate + D-Xylulose 5-phosphate (R01641, EC 2.2.1.1). Catalysed by transketolase: 112282252, 112287251, 112286925, 112287496.
(7) Sedoheptulose 7-phosphate + D-Glyceraldehyde 3-phosphate <=> D-Erythrose 4-phosphate + D-Fructose 6-phosphate (R08575, EC 2.2.1.2). Catalysed by transaldolase: 112277892, 112276454, 112292756.
(8) D-Erythrose 4-phosphate + D-Xylulose 5-phosphate <=> D-Fructose 6-phosphate + D-Glyceraldehyde 3-phosphate. D-Fructose 6-phosphate + D-Glyceraldehyde 3-phosphate <=> D-Erythrose 4-phosphate + D-Xylulose 5-phosphate (R01067, EC 2.2.1.1). Catalysed by transketolase: 112282252, 112287251, 112286925, 112287496.
(9) D-Fructose 6-phosphate <=> alpha-D-Glucose 6-phosphate. alpha-D-Glucose 6-phosphate <=> D-Fructose 6-phosphate (R13199, EC 5.3.1.9). Catalysed by glucose-6-phosphate isomerase: 112277588, 112278436, 112282436, 112283646, 112293715.
(10) alpha-D-Glucose 6-phosphate <=> beta-D-Glucose 6-phosphate (R02739, EC 5.3.1.9). Catalysed by glucose-6-phosphate isomerase: 112277588, 112278436, 112282436, 112283646, 112293715.

Further reactions:
D-Fructose 6-phosphate => D-Fructose 1,6-bisphosphate. ATP + D-Fructose 6-phosphate <=> ADP + D-Fructose 1,6-bisphosphate (R00756, EC 2.7.1.11). Catalysed by 6-phosphofructokinase 1: 112273596, 112283154, 112286176, 112286560, 112286452, 112288805, 112291863, 112293526.
D-Fructose 1,6-bisphosphate <=> D-Glyceraldehyde 3-phosphate. D-Fructose 1,6-bisphosphate <=> Glycerone phosphate + D-Glyceraldehyde 3-phosphate (R01068, EC 4.1.2.13). Catalysed by fructose-bisphosphate aldolase, class I: 112274252, 112277134, 112278816, 112279073, 112283980, 112283970, 112286803, 112288223, 112292683, 112295340.
D-Ribose 5-phosphate <=> 5-Phospho-alpha-D-ribose 1-diphosphate. ATP + D-Ribose 5-phosphate <=> AMP + 5-Phospho-alpha-D-ribose 1-diphosphate (R01049, EC 2.7.6.1). Catalysed by ribose-phosphate pyrophosphokinase: 112272974, 112276340, 112285280, 112285049, 112288982.
D-Glyceraldehyde 3-phosphate => 3-Phospho-D-glycerate. D-Glyceraldehyde 3-phosphate + NADP+ + H2O <=> 3-Phospho-D-glycerate + NADPH + H+ (R01058, EC 1.2.1.9). Catalysed by glyceraldehyde-3-phosphate dehydrogenase (NADP+): 112272971, 112276110, 112276689, 112276475, 112294311.
D-Fructose 6-phosphate <=> D-Fructose 1,6-bisphosphate. Diphosphate + D-Fructose 6-phosphate <=> Orthophosphate + D-Fructose 1,6-bisphosphate (R00764, EC 2.7.1.90). Catalysed by diphosphate-dependent phosphofructokinase: 112274296, 112281835, 112292326, 112295193.
D-Fructose 1,6-bisphosphate => D-Fructose 6-phosphate. D-Fructose 1,6-bisphosphate + H2O <=> D-Fructose 6-phosphate + Orthophosphate (R00762, EC 3.1.3.11). Catalysed by fructose-1,6-bisphosphatase I: 112272655, 112274955, 112276369, 112279272, 112285065, 112290176, 112295361.
alpha-D-Glucose 6-phosphate <=> beta-D-Fructose 6-phosphate (R02740, EC 5.3.1.9). Catalysed by glucose-6-phosphate isomerase: 112277588, 112278436, 112282436, 112283646, 112293715.
D-Gluconic acid => 6-Phospho-D-gluconate. ATP + D-Gluconic acid <=> ADP + 6-Phospho-D-gluconate (R01737, EC 2.7.1.12). Catalysed by gluconokinase: 112282037.
D-Glucono-1,5-lactone => D-Gluconic acid. D-Glucono-1,5-lactone + H2O <=> D-Gluconic acid (R01519, EC 3.1.1.17). Catalysed by gluconolactonase: 112278083, 112280515, 112282284, 112281902, 112284276.
D-Ribose <=> D-Ribose 5-phosphate. ATP + D-Ribose <=> ADP + D-Ribose 5-phosphate (R01051, EC 2.7.1.15). Catalysed by ribokinase: 112282766, 112284086.
alpha-D-Ribose 1-phosphate <=> D-Ribose 5-phosphate (R01057, EC 5.4.2.2). Catalysed by phosphoglucomutase: 112277516, 112286951, 112293410, 112292642.
Deoxyribose <=> 2-Deoxy-D-ribose 5-phosphate. 2-Deoxy-D-ribose 5-phosphate + ADP <=> Deoxyribose + ATP (R02750, EC 2.7.1.15). Catalysed by ribokinase: 112282766, 112284086.

Compounds on the reference map, across all species:
Pyruvate; D-Glucose; D-Fructose 6-phosphate; D-Ribose 5-phosphate; D-Glyceraldehyde 3-phosphate; 5-Phospho-alpha-D-ribose 1-diphosphate; D-Ribose; 3-Phospho-D-glycerate; D-Glucono-1,5-lactone; D-Ribulose 5-phosphate; 2-Dehydro-3-deoxy-D-gluconate; beta-D-Glucose; D-Xylulose 5-phosphate; D-Gluconic acid; D-Glycerate; D-Erythrose 4-phosphate; 6-Phospho-D-gluconate; D-Fructose 1,6-bisphosphate; D-Glyceraldehyde; alpha-D-Ribose 1-phosphate; 2-Phospho-D-glycerate; alpha-D-Glucose 6-phosphate; 2-Deoxy-D-ribose 1-phosphate; 2-Deoxy-D-ribose 5-phosphate; D-Ribose 1,5-bisphosphate; beta-D-Glucose 6-phosphate; D-Ribulose 1,5-bisphosphate; 6-Phospho-2-dehydro-D-gluconate; D-Glucono-1,5-lactone 6-phosphate; Deoxyribose; Sedoheptulose; 2-Amino-2-deoxy-D-gluconate; 2-Dehydro-3-deoxy-6-phospho-D-gluconate; Sedoheptulose 7-phosphate; D-arabino-Hex-3-ulose 6-phosphate; 2-Keto-D-gluconic acid; D-Glucosaminate-6-phosphate

This pathway is Pentose phosphate pathway - Physcomitrium patens (spreading earthmoss).
KEGG pathway ppp00030
Class: Metabolism > Carbohydrate metabolism

The pentose phosphate pathway is a process of glucose turnover that produces NADPH as reducing equivalents and pentoses as essential parts of nucleotides. There are two different phases in the pathway. One is irreversible oxidative phase in which glucose-6P is converted to ribulose-5P by oxidative decarboxylation, and NADPH is generated. The other is reversible non-oxidative phase in which phosphorylated sugars are interconverted to generate xylulose-5P, ribulose-5P, and ribose-5P. Phosphoribosyl pyrophosphate (PRPP) formed from ribose-5P is an activated compound used in the biosynthesis of histidine and purine/pyrimidine nucleotides. This pathway map also shows the Entner-Doudoroff pathway where 6-P-gluconate is dehydrated and then cleaved into pyruvate and glyceraldehyde-3P.

Modules complete in this genome:
Pentose phosphate pathway (Pentose phosphate cycle) (M00004)
PRPP biosynthesis, ribose-5P => PRPP (M00005)
Pentose phosphate pathway, oxidative phase, glucose-6P => ribulose-5P (M00006)
Pentose phosphate pathway, non-oxidative phase, fructose-6P => ribose-5P (M00007)

Related pathways:
Glycolysis / Gluconeogenesis; Pentose and glucuronate interconversions; Galactose metabolism; Purine metabolism; Pyrimidine metabolism; Histidine metabolism; Glyoxylate and dicarboxylate metabolism; Vitamin B6 metabolism
